MapMan bin: Nucleotide metabolism > purines > catabolism > 5'-nucleotidase
Species: Medicago truncatula
Database: MapMan bin assignment (PLAZA 5.0)
Identifier: 6.1.5.1
Parent bin: Nucleotide metabolism > purines > catabolism

Genes assigned to this bin (3):
- Medtr1g022260
- Medtr3g111870
- Medtr5g082530
